A KEGG organism pathway
Organism: Ottowia sp. oral taxon 894 (Prokaryotes > Bacteria > Betaproteobacteria > Ottowia)
Derived from the reference map by orthology, which does not show that the pathway is active here.

[Interactions and regulation (reference wiring, genes placed by orthology)]
* ADJ79_08100 [acrA] binds ADJ79_04505 [tolC].
* ADJ79_01515 [lpxA] activates KDO2-lipid A.

[Genes]
* ADJ79_11510: sulfatase [K03760; EC 2.7.8.43]
* ADJ79_11380: N-acetylmuramoyl-L-alanine amidase [K01448; EC 3.5.1.28]
* ADJ79_07645: trypsin [K04771; EC 3.4.21.107]
* ADJ79_10085: serine peptidase [K04771; EC 3.4.21.107]
* ADJ79_05635: hypothetical protein [K03673; EC 1.8.4.15]
* ADJ79_12775: peptidylprolyl isomerase [K03767; EC 5.2.1.8]
* ADJ79_08100: multidrug transporter [K03585]
* ADJ79_08095: acriflavine resistance protein
* ADJ79_04505: channel protein TolC [K12340]
* ADJ79_01515: UDP-N-acetylglucosamine acyltransferase [K00677; EC 2.3.1.129]

This pathway is Cationic antimicrobial peptide (CAMP) resistance - Ottowia sp. oral taxon 894.
KEGG pathway oto01503
Class: Human Diseases > Drug resistance: antimicrobial
